A KEGG organism pathway
Organism: Arabidopsis lyrata (lyrate rockcress) (Eukaryotes > Plants > Eudicots > Mustard family)
The steps and any description are KEGG's general ones. This genome's genes are matched to them by orthology.

Reaction sequence 1
1) L-Glutamate => N-Acetyl-L-glutamate. Acetyl-CoA + L-Glutamate <=> CoA + N-Acetyl-L-glutamate (R00259, EC 2.3.1.1). Catalysed by glutamate N-acetyltransferase / amino-acid N-acetyltransferase: 9315748; amino-acid N-acetyltransferase: 9305048, 9314709.
2) N-Acetyl-L-glutamate => N-Acetyl-L-glutamate 5-phosphate. ATP + N-Acetyl-L-glutamate <=> ADP + N-Acetyl-L-glutamate 5-phosphate (R02649, EC 2.7.2.8). Catalysed by acetylglutamate kinase: 9312493.
3) N-Acetyl-L-glutamate 5-phosphate => N-Acetyl-L-glutamate 5-semialdehyde. N-Acetyl-L-glutamate 5-semialdehyde + Orthophosphate + NADP+ <=> N-Acetyl-L-glutamate 5-phosphate + NADPH + H+ (R03443, EC 1.2.1.38). Catalysed by N-acetyl-gamma-glutamyl-phosphate reductase: 9320030.
4) N-Acetyl-L-glutamate 5-semialdehyde => N-Acetylornithine. N-Acetylornithine + 2-Oxoglutarate <=> N-Acetyl-L-glutamate 5-semialdehyde + L-Glutamate (R02283, EC 2.6.1.11). Catalysed by acetylornithine aminotransferase: 9323883.
5) N-Acetylornithine => L-Ornithine. N-Acetylornithine + H2O <=> Acetate + L-Ornithine (R00669, EC 3.5.1.14, 3.5.1.16). Catalysed by acetylornithine deacetylase: 9304107; aminoacylase: 9330044, 9315618, 9304911, 9317463, 9330057. Alternatively: N-Acetylornithine + L-Glutamate <=> L-Ornithine + N-Acetyl-L-glutamate (R02282, EC 2.3.1.35). Catalysed by glutamate N-acetyltransferase / amino-acid N-acetyltransferase: 9315748.

Reaction sequence 2
1) Carbamoyl phosphate + L-Ornithine => L-Citrulline. Carbamoyl phosphate + L-Ornithine <=> Orthophosphate + L-Citrulline (R01398, EC 2.1.3.3). Catalysed by ornithine carbamoyltransferase: 9323651.
2) L-Citrulline + L-Aspartate => N-(L-Arginino)succinate. ATP + L-Citrulline + L-Aspartate <=> AMP + Diphosphate + N-(L-Arginino)succinate (R01954, EC 6.3.4.5). Catalysed by argininosuccinate synthase: 9303713.
3) N-(L-Arginino)succinate => L-Arginine + Fumarate. N-(L-Arginino)succinate <=> Fumarate + L-Arginine (R01086, EC 4.3.2.1). Catalysed by argininosuccinate lyase: 9307514.

Reaction sequence 3 (genes listed for only part of it)
1) Ammonia => L-Glutamine. ATP + L-Glutamate + Ammonia <=> ADP + Orthophosphate + L-Glutamine (R00253, EC 6.3.1.2). Catalysed by glutamine synthetase: 9304500, 9306616, 9327498, 9307795, 9324551, 9319155.
2) L-Glutamine => Carbamoyl phosphate. 2 ATP + L-Glutamine + HCO3- + H2O <=> 2 ADP + Orthophosphate + L-Glutamate + Carbamoyl phosphate (R00575, EC 6.3.5.5). Catalysed by carbamoyl-phosphate synthase large subunit: 9326899; carbamoyl-phosphate synthase small subunit: 9321308, 9298336, 9313138.
3) Carbamoyl phosphate => L-Citrulline. Reaction R01398 (9323651), as in step 1 of reaction sequence 2.
4) L-Citrulline => N-(L-Arginino)succinate. Reaction R01954 (9303713), as in step 2 of reaction sequence 2.
5) N-(L-Arginino)succinate => L-Arginine. Reaction R01086 (9307514), as in step 3 of reaction sequence 2.
6) L-Arginine => CO2 + Ammonia. Reaction R13308. No gene is listed for this step.

Further reactions
  N-Acetyl-L-citrulline => L-Citrulline. N-Acetyl-L-citrulline + H2O <=> Acetate + L-Citrulline (R09107, EC 3.5.1.16). Catalysed by acetylornithine deacetylase: 9304107.
  L-Arginine => L-Ornithine + Urea. L-Arginine + H2O <=> L-Ornithine + Urea (R00551, EC 3.5.3.1). Catalysed by arginase: 9310574, 9308488.
  L-Glutamate <=> Ammonia. L-Glutamate + NAD+ + H2O <=> 2-Oxoglutarate + Ammonia + NADH + H+ (R00243, EC 1.4.1.3). Catalysed by glutamate dehydrogenase (NAD(P)+): 9307875, 9320484, 9307342.
  L-Glutamate <=> Ammonia. L-Glutamate + NADP+ + H2O <=> 2-Oxoglutarate + Ammonia + NADPH + H+ (R00248, EC 1.4.1.3, 1.4.1.4). Catalysed by glutamate dehydrogenase (NAD(P)+): 9307875, 9320484, 9307342; glutamate dehydrogenase (NADP+): 9330391.
  L-Arginine <=> L-Citrulline. 2 L-Arginine + 4 Oxygen + 3 NADPH + 3 H+ <=> 2 Nitric oxide + 2 L-Citrulline + 3 NADP+ + 4 H2O (R00557, EC 1.14.13.39). Catalysed by nitric oxide-associated protein 1, plant: 9311909.
  L-Glutamine => Ammonia. L-Glutamine + H2O <=> L-Glutamate + Ammonia (R00256, EC 6.3.5.5). Catalysed by carbamoyl-phosphate synthase large subunit: 9326899; carbamoyl-phosphate synthase small subunit: 9321308, 9298336, 9313138.
  Urea => Ammonia + HCO3-. Urea + 2 H2O <=> HCO3- + 2 Ammonia (R13420, EC 3.5.1.5). Catalysed by urease: 9324672.
  2-Oxoglutarate => L-Glutamate. L-Alanine + 2-Oxoglutarate <=> Pyruvate + L-Glutamate (R00258, EC 2.6.1.2). Catalysed by alanine transaminase: 9324933, 9326279; glutamate--glyoxylate aminotransferase: 9329338, 9323376.
  2-Oxoglutarate => L-Glutamate. L-Aspartate + 2-Oxoglutarate <=> Oxaloacetate + L-Glutamate (R00355, EC 2.6.1.1). Catalysed by aspartate aminotransferase, chloroplastic: 9305371; aspartate aminotransferase, cytoplasmic: 9322519, 9307962, 9307549; aspartate aminotransferase, mitochondrial: 9317213.

Compounds on the reference map, across all species
CO2; Ammonia; L-Glutamate; 2-Oxoglutarate; L-Aspartate; L-Arginine; L-Glutamine; L-Ornithine; Urea; Fumarate; Carbamoyl phosphate; L-Citrulline; N-Acetylornithine; N-Acetyl-L-glutamate; Urea-1-carboxylate; N-Acetyl-L-glutamate 5-semialdehyde; N-(L-Arginino)succinate; N-Acetyl-L-glutamate 5-phosphate; N-Acetyl-L-citrulline; LysW-L-glutamate; LysW-L-glutamyl 5-phosphate; LysW-L-glutamate 5-semialdehyde; LysW-L-ornithine

The pathway described above: Arginine biosynthesis - Arabidopsis lyrata (lyrate rockcress)
KEGG pathway aly00220
Class: Metabolism > Amino acid metabolism

Modules complete in this genome
  Ornithine biosynthesis, glutamate => ornithine (M00028)
  Arginine biosynthesis, ornithine => arginine (M00844)

Related pathways
  Citrate cycle (TCA cycle); Pyrimidine metabolism; Alanine, aspartate and glutamate metabolism; Arginine and proline metabolism; D-Amino acid metabolism; Nitrogen metabolism
